Organism: Micromonospora narathiwatensis. Proteins placed by automatic annotation (unreviewed entries).

Sub-pathway: sulfite from sulfate
Step 1 of 3: sulfate adenylyltransferase (EC 2.7.7.4). Genes: cysN (GA0070621_5451, A0A1A9AD85)
  sulfate + ATP + H(+) = adenosine 5'-phosphosulfate + diphosphate [RHEA:18133]
Step 2 of 3: adenylyl-sulfate kinase (EC 2.7.1.25). Genes: cysC (GA0070621_3954, A0A1A9A4P9)
  adenosine 5'-phosphosulfate + ATP = 3'-phosphoadenylyl sulfate + ADP + H(+) [RHEA:24152]

Pathway: hydrogen sulfide biosynthesis (sulfur metabolism) in Micromonospora narathiwatensis.
